Glutathione metabolism - Hyphomicrobium denitrificans ATCC 51888
KEGG pathway hdn00480
Organism: Hyphomicrobium denitrificans ATCC 51888 (Prokaryotes > Bacteria > Alphaproteobacteria > Hyphomicrobium)
Projected from a reference pathway through KEGG orthologs, so not all of it need apply to this organism.
Class: Metabolism > Metabolism of other amino acids

Glutathione biosynthesis, glutamate => glutathione (module M00118, complete in this genome)
1) L-Glutamate => gamma-L-Glutamyl-L-cysteine. ATP + L-Glutamate + L-Cysteine <=> ADP + Orthophosphate + gamma-L-Glutamyl-L-cysteine (R00894, EC 6.3.2.2). Catalysed by glutamate---cysteine ligase: Hden_2582.
2) gamma-L-Glutamyl-L-cysteine => Glutathione. ATP + gamma-L-Glutamyl-L-cysteine + Glycine <=> ADP + Orthophosphate + Glutathione (R00497, EC 6.3.2.3). Catalysed by glutathione synthase: Hden_3219.

Further reactions
  NADPH + Glutathione disulfide => NADP+ + Glutathione. 2 Glutathione + NADP+ <=> Glutathione disulfide + NADPH + H+ (R00115, EC 1.8.1.7). Catalysed by glutathione reductase (NADPH): Hden_1845.
  Glutathione => Glutathione disulfide. Hydrogen peroxide + 2 Glutathione <=> Glutathione disulfide + 2 H2O (R00274, EC 1.11.1.9). Catalysed by glutathione peroxidase: Hden_1961.
  Glutathione => Cys-Gly + L-Glutamate. Glutathione + H2O <=> Cys-Gly + L-Glutamate (R00494, EC 3.4.19.13). Catalysed by gamma-glutamyltranspeptidase / glutathione hydrolase: Hden_2667.
  Cys-Gly => Glycine + L-Cysteine. Cys-Gly + H2O <=> L-Cysteine + Glycine (R00899, EC 3.4.11.1, 3.4.11.2). Catalysed by leucyl aminopeptidase: Hden_0326, Hden_1699; aminopeptidase N: Hden_1141.
  Glutathione + L-Amino acid => (5-L-Glutamyl)-L-amino acid + Cys-Gly. Glutathione + L-Amino acid <=> Cys-Gly + (5-L-Glutamyl)-L-amino acid (R01262, EC 2.3.2.2). Catalysed by gamma-glutamyltranspeptidase / glutathione hydrolase: Hden_2667.
  Glutathione => Glutathione disulfide. Insulin + 2 Glutathione <=> Reduced insulin + Glutathione disulfide (R02824, EC 1.8.4.2). Catalysed by protein-disulfide reductase (glutathione): Hden_2835.
  RX + Glutathione => R-S-Glutathione. RX + Glutathione <=> Halide + R-S-Glutathione (R03522, EC 2.5.1.18). Catalysed by glutathione S-transferase: Hden_0393, Hden_1860, Hden_2078, Hden_2144.
  R-S-Glutathione => R-S-Cysteinylglycine + L-Glutamate. R-S-Glutathione + H2O <=> R-S-Cysteinylglycine + L-Glutamate (R03916, EC 2.3.2.2). Catalysed by gamma-glutamyltranspeptidase / glutathione hydrolase: Hden_2667.
  R-S-Cysteinylglycine => S-Substituted L-cysteine + Glycine. R-S-Cysteinylglycine + H2O <=> S-Substituted L-cysteine + Glycine (R04951, EC 3.4.11.1, 3.4.11.2). Catalysed by leucyl aminopeptidase: Hden_0326, Hden_1699; aminopeptidase N: Hden_1141.
  Glutathione => Glutathione disulfide. Protein dithiol + Glutathione disulfide <=> Protein disulfide + 2 Glutathione (R03915, EC 1.8.4.2). Catalysed by protein-disulfide reductase (glutathione): Hden_2835.
  Glutathione => Glutathione disulfide. 2 Glutathione + ROOH <=> Glutathione disulfide + H2O + ROH (R12578, EC 1.11.1.27). Catalysed by glutaredoxin/glutathione-dependent peroxiredoxin: Hden_2894.
  NADP+ => NADPH. Isocitrate + NADP+ <=> 2-Oxoglutarate + CO2 + NADPH + H+ (R00267, EC 1.1.1.42). Catalysed by isocitrate dehydrogenase: Hden_2121.
  L-Ornithine => Putrescine. L-Ornithine <=> Putrescine + CO2 (R00670, EC 4.1.1.17). Catalysed by ornithine decarboxylase: Hden_1853.

Modules complete in this genome
  Glutathione biosynthesis, glutamate => glutathione (M00118)
